Glycosylphosphatidylinositol-anchor biosynthesis in Microbacterium pygmaeum

Class: Glycolipid biosynthesis. Proteins placed by automatic annotation (unreviewed entries).

Other members. Genes: SAMN04489810_2031 (A0A1G7ZED5)
